A KEGG organism pathway
Organism: Rhinopithecus roxellana (golden snub-nosed monkey) (Eukaryotes > Animals > Mammals > Primates)
Genes are placed on KEGG's reference pathway by orthology. The organism may not use every step.

Interactions and regulation (reference wiring, genes placed by orthology)
* Key: -> activation, -| inhibition, => induced expression, =| repressed expression, --- binding, -+- dissociation, ..> indirect effect, -/- lost interaction, ... state change.
* LAMA1/LAMA2 --- DAG1
* DAG1 --- DAG1
* ITGB1 group (ITGB1, ITGB3, ITGB4, ITGB5, ITGB6, ITGB7, ITGB8) --- ACTG1/ACTB
* TNNC1 --- TNNI3; TNNT2
* TNNT2 --- TNNI3; TPM1 group (TPM1, TPM2, TPM3, TPM4, 104677298 [TPM3], 115898675 [TPM3])
* TNNI3 --- ACTC1
* ACTC1 --- TPM1 group; 104674161 [MYH6_7]/104664872 [MYH6_7]
* 104674161 [MYH6_7]/104664872 [MYH6_7] --- MYL3; MYL2
* MYBPC3 --- 104674161 [MYH6_7]/104664872 [MYH6_7]

Genes
* ITGA1 (104680210): integrin alpha-1 isoform X1 [K06480]
* ITGA2 (104672477): integrin alpha-2 [K06481]
* ITGA2B (104654717): integrin alpha-IIb [K06476]
* ITGA3 (104680261): integrin alpha-3 [K06482]
* ITGA4 (104666588): integrin alpha-4 [K06483]
* ITGA5 (104670562): integrin alpha-5 [K06484]
* ITGA6 (104673514): integrin alpha-6 isoform X1 [K06485]
* ITGA7 (104673715): integrin alpha-7 isoform X1 [K06583]
* ITGA8 (104664159): integrin alpha-8 isoform X1 [K06584]
* ITGA9 (104672775): integrin alpha-9 [K06585]
* ITGA10 (104671046): integrin alpha-10 isoform X1 [K06586]
* ITGA11 (104662593): integrin alpha-11 [K06587]
* ITGAV (104667754): integrin alpha-V isoform X2 [K06487]
* ITGB1 (104663301): integrin beta-1 isoform X1 [K05719]
* ITGB3 (104662513): integrin beta-3 isoform X1 [K06493]
* ITGB4 (104681299): integrin beta-4 isoform X4 [K06525]
* ITGB5 (104655400): integrin beta-5 [K06588]
* ITGB6 (104674711): integrin beta-6 isoform X1 [K06589]
* ITGB7 (104670606): integrin beta-7 isoform X1 [K06590]
* ITGB8 (104658643): integrin beta-8 [K06591]
* SGCD (104657298): delta-sarcoglycan isoform X1 [K12563]
* SGCG (104675145): gamma-sarcoglycan isoform X1 [K12564]
* SGCA (104680269): alpha-sarcoglycan isoform X1 [K12565]
* SGCB (104678338): beta-sarcoglycan [K12566]
* LAMA1 (104670221): LOW QUALITY PROTEIN: laminin subunit alpha-1 [K05637]
* LAMA2 (104655298): laminin subunit alpha-2 isoform X1 [K05637]
* DAG1 (104667323): dystroglycan [K06265]
* DES (104660062): desmin [K07610]
* ACTG1 (104654953): actin, cytoplasmic 2 [K05692]
* ACTB (104665228): actin, cytoplasmic 1 [K05692]
* 104677536: LOW QUALITY PROTEIN: titin [K12567; EC 2.7.11.1]
* 104677716: titin-like [K12567; EC 2.7.11.1]
* TNNT2 (104661875): troponin T, cardiac muscle isoform X11 [K12045]
* TNNC1 (104663703): troponin C, slow skeletal and cardiac muscles [K05865]
* TNNI3 (104674758): troponin I, cardiac muscle [K12044]
* ACTC1 (104665644): actin, alpha cardiac muscle 1 [K12314]
* TPM1 (104670859): tropomyosin alpha-1 chain isoform X1 [K10373]
* TPM2 (104672471): tropomyosin beta chain isoform X1 [K10374]
* TPM3 (104663504): tropomyosin alpha-3 chain isoform X5 [K09290]
* 104677298: tropomyosin alpha-3 chain-like isoform X1 [K09290]
* 115898675: tropomyosin alpha-3 chain-like isoform X1 [K09290]
* TPM4 (104661006): tropomyosin alpha-4 chain isoform X1 [K10375]
* MYBPC3 (104668410): myosin-binding protein C, cardiac-type [K12568]
* MYL3 (104671315): myosin light chain 3 [K12749]
* MYL2 (104674641): myosin regulatory light chain 2, ventricular/cardiac muscle isoform [K10351]
* 104674161: myosin-6 [K17751]
* 104664872: myosin-7 [K17751]
* EMD (104663542): emerin [K12569]
* 104682784: emerin [K12569]
* LMNA (104664914): lamin [K12641]
* CACNA1C (104659017): voltage-dependent L-type calcium channel subunit alpha-1C isoform X1 [K04850]
* CACNA1D (104672388): voltage-dependent L-type calcium channel subunit alpha-1D isoform X1 [K04851]
* CACNA1F (104661816): voltage-dependent L-type calcium channel subunit alpha-1F isoform X5 [K04853]
* CACNA1S (104661868): LOW QUALITY PROTEIN: voltage-dependent L-type calcium channel subunit alpha-1S [K04857]
* CACNB1 (104674863): voltage-dependent L-type calcium channel subunit beta-1 isoform X4 [K04862]
* CACNB2 (104662886): voltage-dependent L-type calcium channel subunit beta-2 isoform X2 [K04863]
* CACNB3 (104679736): voltage-dependent L-type calcium channel subunit beta-3 isoform X2 [K04864]
* CACNB4 (104669805): voltage-dependent L-type calcium channel subunit beta-4 isoform X1 [K04865]
* CACNA2D1 (104681577): voltage-dependent calcium channel subunit alpha-2/delta-1 isoform X1 [K04858]
* CACNA2D2 (104667936): voltage-dependent calcium channel subunit alpha-2/delta-2 isoform X1 [K04859]
* CACNA2D3 (104662214): voltage-dependent calcium channel subunit alpha-2/delta-3 isoform X1 [K04860]
* CACNA2D4 (104662537): voltage-dependent calcium channel subunit alpha-2/delta-4 [K04861]
* CACNG1 (104675426): voltage-dependent calcium channel gamma-1 subunit [K04866]
* CACNG2 (104682573): voltage-dependent calcium channel gamma-2 subunit [K04867]
* CACNG3 (104665906): voltage-dependent calcium channel gamma-3 subunit [K04868]
* CACNG4 (104675491): voltage-dependent calcium channel gamma-4 subunit [K04869]
* CACNG5 (104675427): voltage-dependent calcium channel gamma-5 subunit [K04870]
* CACNG6 (104676025): voltage-dependent calcium channel gamma-6 subunit isoform X1 [K04871]
* CACNG7 (104676026): voltage-dependent calcium channel gamma-7 subunit isoform X1 [K04872]
* CACNG8 (104676051): voltage-dependent calcium channel gamma-8 subunit [K04873]
* RYR2 (104679189): ryanodine receptor 2 isoform X1 [K04962]
* ATP2A1 (104682143): sarcoplasmic/endoplasmic reticulum calcium ATPase 1 isoform X1 [K05853; EC 7.2.2.10]
* ATP2A3 (104677250): LOW QUALITY PROTEIN: sarcoplasmic/endoplasmic reticulum calcium ATPase 3 [K05853; EC 7.2.2.10]
* ATP2A2 (104674813): sarcoplasmic/endoplasmic reticulum calcium ATPase 2 isoform X3 [K05853; EC 7.2.2.10]
* PRKAA1 (104676941): 5'-AMP-activated protein kinase catalytic subunit alpha-1 isoform X1 [K07198; EC 2.7.11.31]
* PRKAA2 (104664292): 5'-AMP-activated protein kinase catalytic subunit alpha-2 [K07198; EC 2.7.11.31]
* PRKAB2 (104678672): 5'-AMP-activated protein kinase subunit beta-2 [K07199]
* PRKAB1 (104666241): 5'-AMP-activated protein kinase subunit beta-1 isoform X1 [K07199]
* PRKAG3 (104660035): 5'-AMP-activated protein kinase subunit gamma-3 isoform X2 [K07200]
* PRKAG1 (104679727): 5'-AMP-activated protein kinase subunit gamma-1 isoform X1 [K07200]
* PRKAG2 (104678710): 5'-AMP-activated protein kinase subunit gamma-2 isoform X3 [K07200]
* 104675473: angiotensin-converting enzyme isoform X1 [K01283; EC 3.4.15.1]
* 104675505: LOW QUALITY PROTEIN: angiotensin-converting enzyme-like protein Ace3 [K01283; EC 3.4.15.1]
* IGF1 (104657459): insulin-like growth factor I isoform X1 [K05459]
* TGFB1 (104676086): transforming growth factor beta-1 proprotein isoform X2 [K13375]
* TGFB2 (104662252): transforming growth factor beta-2 proprotein isoform X1 [K13376]
* TGFB3 (104677599): transforming growth factor beta-3 proprotein isoform X1 [K13377]
* TNF (104661913): tumor necrosis factor isoform X1 [K03156]
* IL6 (104675233): interleukin-6 isoform X1 [K05405]
* EDN1 (104657358): endothelin-1 [K16366]
* AGT (104670705): angiotensinogen [K09821]
* SLC8A3 (104659649): sodium/calcium exchanger 3 isoform X1 [K05849]
* SLC8A1 (104663033): sodium/calcium exchanger 1 isoform X1 [K05849]
* SLC8A2 (104673384): sodium/calcium exchanger 2 isoform X1 [K05849]

Compounds on the reference map, across all species
ATP; Calcium cation; Sodium cation

Name of this pathway: Hypertrophic cardiomyopathy - Rhinopithecus roxellana (golden snub-nosed monkey)
KEGG pathway rro05410
Class: Human Diseases > Cardiovascular disease

Hypertrophic cardiomyopathy (HCM) is a primary myocardial disorder with an autosomal dominant pattern of inheritance that is characterized by hypertrophy of the left ventricles with histological features of myocyte hypertrophy, myfibrillar disarray, and interstitial fibrosis. HCM is one of the most common inherited cardiac disorders, with a prevalence in young adults of 1 in 500. Hundreds of mutations in the genes that encode protein constituents of the sarcomere have been identified in HCM. These mutations increase the Ca2+ sensitivity of cardiac myofilaments. Increased myofilament Ca2+ sensitivity is expected to increase the ATP utilization by actomyosin at submaximal Ca2+ concentrations, which might cause an imbalance in energy supply and demand in the heart under severe stress. The inefficient use of ATP suggests that an inability to maintain normal ATP levels could be the central abnormality. This theory might be supported by the discovery of the role of a mutant PRKAG2 gene in HCM, which in active form acts as a central sensing mechanism protecting cells from depletion of ATP supplies. The increase in the myfilament Ca2+ sensitivity well account for the diastolic dysfunction of model animals as well as human patients of HCM. It has been widely proposed that left ventricular hypertrophy is not a primary manifestation but develops as compensatory response to sarcomere dysfunction.

Related pathways
* Cardiac muscle contraction; TGF-beta signaling pathway; ECM-receptor interaction; Renin-angiotensin system; JAK-STAT signaling pathway
